Oxidative phosphorylation - Enterobacter soli
KEGG pathway eas00190
Organism: Enterobacter soli (Prokaryotes > Bacteria > Enterobacteria > Enterobacter)
Genes are placed on KEGG's reference pathway by orthology. The organism may not use every step.
Class: Metabolism > Energy metabolism

[Reactions]
  Succinate + Quinone => Fumarate + Hydroquinone. Quinone + Succinate <=> Hydroquinone + Fumarate (R02164, EC 1.3.5.1). Catalysed by succinate dehydrogenase flavoprotein subunit: Entas_1202; succinate dehydrogenase iron-sulfur subunit: Entas_1203; succinate dehydrogenase cytochrome b subunit: Entas_1200; succinate dehydrogenase membrane anchor subunit: Entas_1201; succinate dehydrogenase flavoprotein subunit: Entas_0378; succinate dehydrogenase iron-sulfur subunit: Entas_0377; succinate dehydrogenase subunit C: Entas_0376; succinate dehydrogenase subunit D: Entas_0375.
  Ubiquinone + NADH + H+ => Ubiquinol + NAD+. Ubiquinone + NADH + H+ + 4 H+ <=> Ubiquinol + NAD+ + 4 H+ (R11945, EC 7.1.1.2). Catalysed by NADH-quinone oxidoreductase subunit A: Entas_3004; NADH-quinone oxidoreductase subunit B: Entas_3003; NADH-quinone oxidoreductase subunit E: Entas_3001; NADH-quinone oxidoreductase subunit F: Entas_3000; NADH-quinone oxidoreductase subunit G: Entas_2999; NADH-quinone oxidoreductase subunit H: Entas_2998; NADH-quinone oxidoreductase subunit I: Entas_2997; NADH-quinone oxidoreductase subunit J: Entas_2996; NADH-quinone oxidoreductase subunit K: Entas_2995; NADH-quinone oxidoreductase subunit L: Entas_2994; NADH-quinone oxidoreductase subunit M: Entas_2993; NADH-quinone oxidoreductase subunit N: Entas_2992; NADH-quinone oxidoreductase subunit C/D: Entas_3002.

[Other genes on the map]
  Entas_1642: FAD-dependent pyridine nucleotide-disulfide oxidoreductase [K03885; EC 1.6.5.9]
  Entas_2208: FAD-dependent pyridine nucleotide-disulfide oxidoreductase [K03885; EC 1.6.5.9]
  Entas_0928: Protoheme IX farnesyltransferase [K02257; EC 2.5.1.141]
  Entas_0929: cytochrome o ubiquinol oxidase subunit IV [K02300]
  Entas_0930: cytochrome o ubiquinol oxidase, subunit III [K02299]
  Entas_0931: cytochrome o ubiquinol oxidase, subunit I [K02298; EC 7.1.1.3]
  Entas_0932: ubiquinol oxidase, subunit II [K02297; EC 7.1.1.3]
  Entas_1211: cytochrome bd ubiquinol oxidase subunit I [K00425; EC 7.1.1.7]
  Entas_2311: cytochrome bd ubiquinol oxidase subunit I [K00425; EC 7.1.1.7]
  Entas_1212: cytochrome d ubiquinol oxidase, subunit II [K00426; EC 7.1.1.7]
  Entas_2312: cytochrome d ubiquinol oxidase, subunit II [K00426; EC 7.1.1.7]
  Entas_1213: cyd operon protein YbgT [K00424; EC 7.1.1.7]
  Entas_4437: ATP synthase subunit alpha [K02111; EC 7.1.2.2, 7.2.2.1]
  Entas_4439: ATP synthase subunit beta [K02112; EC 7.1.2.2, 7.2.2.1]
  Entas_4438: ATP synthase gamma chain [K02115]
  Entas_4436: ATP synthase subunit delta [K02113]
  Entas_4440: ATP synthase F1, epsilon subunit [K02114]
  Entas_4433: ATP synthase subunit a [K02108]
  Entas_4435: ATP synthase subunit b [K02109]
  Entas_4434: ATP synthase subunit c [K02110]
  Entas_0439: Inorganic pyrophosphatase [K01507; EC 3.6.1.1]
  Entas_2205: Inorganic pyrophosphatase [K01507; EC 3.6.1.1]
  Entas_3205: Polyphosphate kinase [K00937; EC 2.7.4.1]
  Entas_2216: polyphosphate kinase 2 [K22468; EC 2.7.4.34]

[Modules complete in this genome]
  Fumarate reductase, prokaryotes (M00150)
  Cytochrome bd ubiquinol oxidase (M00153)
  NADH:quinone oxidoreductase, prokaryotes (M00144)
  Succinate dehydrogenase, prokaryotes (M00149)
  Cytochrome o ubiquinol oxidase (M00417)
  F-type ATPase, prokaryotes and chloroplasts (M00157)
